A KEGG organism pathway
Organism: Sulfurimonas lithotrophica (Prokaryotes > Bacteria > Campylobacterota > Sulfurimonas)
Genes are placed on KEGG's reference pathway by orthology. The organism may not use every step.

[Interactions and regulation (reference wiring, genes placed by orthology)]
  Key: -> activation, -| inhibition, => induced expression, =| repressed expression, --- binding, -+- dissociation, ..> indirect effect, -/- lost interaction, ... state change.
  blaOXA/beta-lactamase [oxa] -| beta-Lactam antibiotics
  beta-Lactam antibiotics -| FJR48_10915 [mrcA]; mrdA; FJR48_01815 [ftsI]; the complex of FJR48_02620 [acrB]/FJR48_07470 [acrB] + FJR48_02615 [acrA]/FJR48_07465 [acrA] + FJR48_02610 [tolC] group (FJR48_02610 [tolC], FJR48_04855 [tolC], FJR48_05060 [tolC], FJR48_06880 [tolC], FJR48_07460 [tolC])

[Genes]
  FJR48_05165: glycoside hydrolase family 3 protein [K01207; EC 3.2.1.52]
  FJR48_02615: efflux RND transporter periplasmic adaptor subunit [K03585]
  FJR48_07465: efflux RND transporter periplasmic adaptor subunit [K03585]
  FJR48_02620: multidrug efflux RND transporter permease subunit [K18138]
  FJR48_07470: efflux RND transporter permease subunit [K18138]
  FJR48_02610: TolC family protein [K12340]
  FJR48_04855: outer membrane efflux protein [K12340]
  FJR48_05060: TolC family protein [K12340]
  FJR48_06880: TolC family protein [K12340]
  FJR48_07460: TolC family protein [K12340]
  FJR48_10915: PBP1A family penicillin-binding protein [K05366; EC 2.4.99.28, 3.4.16.4]
  mrdA (FJR48_05865): penicillin-binding protein 2 [K05515; EC 3.4.16.4]
  FJR48_01815: penicillin-binding protein 2 [K03587; EC 3.4.16.4]
  blaOXA (FJR48_07785): class [K17838; EC 3.5.2.6]
  beta-lactamase: beta-lactamase class D [K17838; EC 3.5.2.6]
  [EC:3.5.2.6]

Name of this pathway: beta-Lactam resistance - Sulfurimonas lithotrophica
KEGG pathway sulg01501
Class: Human Diseases > Drug resistance: antimicrobial
